# Benzoate degradation - Sinirhodobacter sp. HNIBRBA609
KEGG pathway sinr00362
Organism: Sinirhodobacter sp. HNIBRBA609 (Prokaryotes > Bacteria > Alphaproteobacteria > Paenirhodobacter)
The steps and any description are KEGG's general ones. This genome's genes are matched to them by orthology.
Class: Metabolism > Xenobiotics biodegradation and metabolism

Reactions
  Cyclohexane-1-carboxylate => trans-4-Hydroxycyclohexanecarboxylate. Cyclohexane-1-carboxylate + 2 Reduced ferredoxin + Oxygen + 2 H+ <=> trans-4-Hydroxycyclohexanecarboxylate + 2 Oxidized ferredoxin + H2O (R13327, EC 1.14.15.40). Catalysed by 3-phenylpropionate/trans-cinnamate dioxygenase ferredoxin reductase component: O5O51_02410; ferredoxin, 2Fe-2S: O5O51_04335.
  3-Oxoadipyl-CoA => Succinyl-CoA + Acetyl-CoA. Succinyl-CoA + Acetyl-CoA <=> CoA + 3-Oxoadipyl-CoA (R00829, EC 2.3.1.174). Catalysed by 3-oxoadipyl-CoA thiolase: pcaF (O5O51_03485).
  2-Carboxy-2,5-dihydro-5-oxofuran-2-acetate <=> 2-Oxo-2,3-dihydrofuran-5-acetate. 2-Carboxy-2,5-dihydro-5-oxofuran-2-acetate <=> 2-Oxo-2,3-dihydrofuran-5-acetate + CO2 (R03470, EC 4.1.1.44). Catalysed by 4-carboxymuconolactone decarboxylase: O5O51_09240.
  3-Hydroxypimeloyl-CoA => 3-Oxopimeloyl-CoA. 3-Hydroxypimeloyl-CoA + NAD+ <=> 3-Oxopimeloyl-CoA + NADH + H+ (R05305, EC 1.1.1.35). Catalysed by 3-hydroxyacyl-CoA dehydrogenase / enoyl-CoA hydratase / 3-hydroxybutyryl-CoA epimerase: O5O51_12305; 3-hydroxyacyl-CoA dehydrogenase: O5O51_03580.
  Glutaryl-CoA => Crotonoyl-CoA. Glutaryl-CoA + Electron-transferring flavoprotein <=> Crotonoyl-CoA + Reduced electron-transferring flavoprotein + CO2 (R02488, EC 1.3.8.6). Catalysed by glutaryl-CoA dehydrogenase: O5O51_00550.
  Crotonoyl-CoA => (S)-3-Hydroxybutanoyl-CoA. (S)-3-Hydroxybutanoyl-CoA <=> Crotonoyl-CoA + H2O (R03026, EC 4.2.1.17). Catalysed by 3-hydroxyacyl-CoA dehydrogenase / enoyl-CoA hydratase / 3-hydroxybutyryl-CoA epimerase: O5O51_12305.
  (S)-3-Hydroxybutanoyl-CoA => Acetoacetyl-CoA. (S)-3-Hydroxybutanoyl-CoA + NADP+ <=> Acetoacetyl-CoA + NADPH + H+ (R01976, EC 1.1.1.157). Catalysed by 3-hydroxybutyryl-CoA dehydrogenase: O5O51_02615.
  Acetoacetyl-CoA => Acetyl-CoA. 2 Acetyl-CoA <=> CoA + Acetoacetyl-CoA (R00238, EC 2.3.1.9). Catalysed by acetyl-CoA C-acetyltransferase: O5O51_01660, O5O51_12295, O5O51_13495, O5O51_14600.
